AGORA2 Bacteroides eggerthii DSM 20697: Fatty acid synthesis
Organism: Bacteroides eggerthii DSM 20697
115 reactions and 10 genes.

- 2-methylpropionyl-ACP,isobutyryl-ACP + H+ + Malonyl-[acyl-carrier protein] -> 4-methyl-3-oxo-pentanoyl-ACP + acyl carrier protein + CO2 in the cytosol. 2-methylpropionyl-ACPmalonyl-[acyl-carrier-protein] C-acyltransferase (decarboxylating) (EC 2.3.1.41), encoded by 483216.6.peg.3 and 483216.6.peg.3178.
- 4-methyl-3-oxo-pentanoyl-ACP + H+ + NADPH <-> 4-methyl-3-hydroxy-pentanoyl-ACP + NADP+ in the cytosol. 4-methyl-3-oxo-pentanoyl-ACPNADP+ oxidoreductase (EC 1.1.1.100), encoded by 483216.6.peg.601.
- 4-methyl-3-hydroxy-pentanoyl-ACP -> 4-methyl-trans-pent-2-enoyl-ACP + H2O in the cytosol. 4-methyl-3-hydroxy-pentanoyl-ACP hydro-lyase (EC 4.2.1.59), encoded by 483216.6.peg.1599.
- 4-methyl-trans-pent-2-enoyl-ACP + H+ + NADH -> 4-methyl-pentanoyl-ACP + NAD+ in the cytosol. 4-methyl-trans-pent-2-enoyl-ACPNAD+ oxidoreductase (A-specific) (EC 1.3.1.9), encoded by 483216.6.peg.1571.
- 4-methyl-pentanoyl-ACP + H+ + Malonyl-[acyl-carrier protein] -> 6-methyl-3-oxo-heptanoyl-ACP + acyl carrier protein + CO2 in the cytosol. 4-methyl-pentanoyl-ACPmalonyl-[acyl-carrier-protein] C-acyltransferase (decarboxylating) (EC 2.3.1.41), encoded by 483216.6.peg.3 and 483216.6.peg.3178.
- 6-methyl-3-oxo-heptanoyl-ACP + H+ + NADPH <-> 6-methyl-3-hydroxy-heptanoyl-ACP + NADP+ in the cytosol. 6-methyl-3-oxo-heptanoyl-ACPNADP+ oxidoreductase (EC 1.1.1.100), encoded by 483216.6.peg.601.
- 6-methyl-3-hydroxy-heptanoyl-ACP -> 6-methyl-trans-hept-2-enoyl-ACP + H2O in the cytosol. 6-methyl-3-hydroxy-heptanoyl-ACP hydro-lyase (EC 4.2.1.59), encoded by 483216.6.peg.1599.
- 6-methyl-trans-hept-2-enoyl-ACP + H+ + NADH -> 6-methyl-heptanoyl-ACP + NAD+ in the cytosol. 6-methyl-trans-hept-2-enoyl-ACPNAD+ oxidoreductase (A-specific) (EC 1.3.1.9), encoded by 483216.6.peg.1571.
- 6-methyl-heptanoyl-ACP + H+ + Malonyl-[acyl-carrier protein] -> 8-methyl-3-oxo-nonanoyl-ACP + acyl carrier protein + CO2 in the cytosol. 6-methyl-heptanoyl-ACPmalonyl-[acyl-carrier-protein] C-acyltransferase (decarboxylating) (EC 2.3.1.41), encoded by 483216.6.peg.3 and 483216.6.peg.3178.
- 8-methyl-3-oxo-nonanoyl-ACP + H+ + NADPH <-> 8-methyl-3-hydroxy-nonanoyl-ACP + NADP+ in the cytosol. 8-methyl-3-oxo-nonanoyl-ACPNADP+ oxidoreductase (EC 1.1.1.100), encoded by 483216.6.peg.601.
- 8-methyl-3-hydroxy-nonanoyl-ACP -> 8-methyl-trans-non-2-enoyl-ACP + H2O in the cytosol. 8-methyl-3-hydroxy-nonanoyl-ACP hydro-lyase (EC 4.2.1.59), encoded by 483216.6.peg.1599.
- 8-methyl-trans-non-2-enoyl-ACP + H+ + NADH -> 8-methyl-nonanoyl-ACP + NAD+ in the cytosol. 8-methyl-trans-non-2-enoyl-ACPNAD+ oxidoreductase (A-specific) (EC 1.3.1.9), encoded by 483216.6.peg.1571.
- 8-methyl-nonanoyl-ACP + H+ + Malonyl-[acyl-carrier protein] -> 10-methyl-3-oxo-undecanoyl-ACP + acyl carrier protein + CO2 in the cytosol. 8-methyl-nonanoyl-ACPmalonyl-[acyl-carrier-protein] C-acyltransferase (decarboxylating) (EC 2.3.1.41), encoded by 483216.6.peg.3 and 483216.6.peg.3178.
- 10-methyl-3-oxo-undecanoyl-ACP + H+ + NADPH <-> 10-methyl-3-hydroxy-undecanoyl-ACP + NADP+ in the cytosol. 10-methyl-3-oxo-undecanoyl-ACPNADP+ oxidoreductase (EC 1.1.1.100), encoded by 483216.6.peg.601.
- 10-methyl-3-hydroxy-undecanoyl-ACP -> 10-methyl-trans-undec-2-enoyl-ACP + H2O in the cytosol. 10-methyl-3-hydroxy-undecanoyl-ACP hydro-lyase (EC 4.2.1.59), encoded by 483216.6.peg.1599.
- 10-methyl-trans-undec-2-enoyl-ACP + H+ + NADH -> 10-methyl-undecanoyl-ACP + NAD+ in the cytosol. 10-methyl-trans-undec-2-enoyl-ACPNAD+ oxidoreductase (A-specific) (EC 1.3.1.9), encoded by 483216.6.peg.1571.
- 10-methyl-undecanoyl-ACP + H+ + Malonyl-[acyl-carrier protein] -> 12-methyl-3-oxo-tridecanoyl-ACP + acyl carrier protein + CO2 in the cytosol. 10-methyl-undecanoyl-ACPmalonyl-[acyl-carrier-protein] C-acyltransferase (decarboxylating) (EC 2.3.1.41), encoded by 483216.6.peg.3 and 483216.6.peg.3178.
- 12-methyl-3-oxo-tridecanoyl-ACP + H+ + NADPH <-> 12-methyl-3-hydroxy-tridecanoyl-ACP + NADP+ in the cytosol. 12-methyl-3-oxo-tridecanoyl-ACPNADP+ oxidoreductase (EC 1.1.1.100), encoded by 483216.6.peg.601.
- 12-methyl-3-hydroxy-tridecanoyl-ACP -> 12-methyl-trans-tridec-2-enoyl-ACP + H2O in the cytosol. 12-methyl-3-hydroxy-tridecanoyl-ACP hydro-lyase (EC 4.2.1.59), encoded by 483216.6.peg.1599.
- 12-methyl-trans-tridec-2-enoyl-ACP + H+ + NADH -> 12-methyl-tridecanoyl-ACP + NAD+ in the cytosol. 12-methyl-trans-tridec-2-enoyl-ACPNAD+ oxidoreductase (A-specific) (EC 1.3.1.9), encoded by 483216.6.peg.1571.
- 12-methyl-tridecanoyl-ACP + H+ + Malonyl-[acyl-carrier protein] -> 14-methyl-3-oxo-pentadecanoyl-ACP + acyl carrier protein + CO2 in the cytosol. 12-methyl-tridecanoyl-ACPmalonyl-[acyl-carrier-protein] C-acyltransferase (decarboxylating) (EC 2.3.1.41), encoded by 483216.6.peg.3 and 483216.6.peg.3178.
- 14-methyl-3-oxo-pentadecanoyl-ACP + H+ + NADPH <-> 14-methyl-3-hydroxy-pentadecanoyl-ACP + NADP+ in the cytosol. 14-methyl-3-oxo-pentadecanoyl-ACPNADP+ oxidoreductase (EC 1.1.1.100), encoded by 483216.6.peg.601.
- 14-methyl-3-hydroxy-pentadecanoyl-ACP -> 14-methyl-trans-pentadec-2-enoyl-ACP + H2O in the cytosol. 14-methyl-3-hydroxy-pentadecanoyl-ACP hydro-lyase (EC 4.2.1.59), encoded by 483216.6.peg.1599.
- 14-methyl-trans-pentadec-2-enoyl-ACP + H+ + NADH -> 14-methyl-pentadecanoyl-ACP + NAD+ in the cytosol. 14-methyl-trans-pentadec-2-enoyl-ACPNAD+ oxidoreductase (A-specific) (EC 1.3.1.9), encoded by 483216.6.peg.1571.
- 3-methylbutanoyl-ACP,isovaleryl-ACP + H+ + Malonyl-[acyl-carrier protein] -> 5-methyl-3-oxo-hexanoyl-ACP + acyl carrier protein + CO2 in the cytosol. 3-methylbutanoyl-ACPmalonyl-[acyl-carrier-protein] C-acyltransferase (decarboxylating) (EC 2.3.1.41), encoded by 483216.6.peg.3 and 483216.6.peg.3178.
- 5-methyl-3-oxo-hexanoyl-ACP + H+ + NADPH <-> 5-methyl-3-hydroxy-hexanoyl-ACP + NADP+ in the cytosol. 5-methyl-3-oxo-hexanoyl-ACPNADP+ oxidoreductase (EC 1.1.1.100), encoded by 483216.6.peg.601.
- 5-methyl-3-hydroxy-hexanoyl-ACP -> 5-methyl-trans-hex-2-enoyl-ACP + H2O in the cytosol. 5-methyl-3-hydroxy-hexanoyl-ACP hydro-lyase (EC 4.2.1.59), encoded by 483216.6.peg.1599.
- 5-methyl-trans-hex-2-enoyl-ACP + H+ + NADH -> 5-methyl-hexanoyl-ACP + NAD+ in the cytosol. 5-methyl-trans-hex-2-enoyl-ACPNAD+ oxidoreductase (A-specific) (EC 1.3.1.9), encoded by 483216.6.peg.1571.
- 5-methyl-hexanoyl-ACP + H+ + Malonyl-[acyl-carrier protein] -> 7-methyl-3-oxo-octanoyl-ACP + acyl carrier protein + CO2 in the cytosol. 5-methyl-hexanoyl-ACPmalonyl-[acyl-carrier-protein] C-acyltransferase (decarboxylating) (EC 2.3.1.41), encoded by 483216.6.peg.3 and 483216.6.peg.3178.
- 7-methyl-3-oxo-octanoyl-ACP + H+ + NADPH <-> 7-methyl-3-hydroxy-octanoyl-ACP + NADP+ in the cytosol. 7-methyl-3-oxo-octanoyl-ACPNADP+ oxidoreductase (EC 1.1.1.100), encoded by 483216.6.peg.601.
- 7-methyl-3-hydroxy-octanoyl-ACP -> 7-methyl-trans-oct-2-enoyl-ACP + H2O in the cytosol. 7-methyl-3-hydroxy-octanoyl-ACP hydro-lyase (EC 4.2.1.59), encoded by 483216.6.peg.1599.
- 7-methyl-trans-oct-2-enoyl-ACP + H+ + NADH -> 7-methyl-octanoyl-ACP + NAD+ in the cytosol. 7-methyl-trans-oct-2-enoyl-ACPNAD+ oxidoreductase (A-specific) (EC 1.3.1.9), encoded by 483216.6.peg.1571.
- 7-methyl-octanoyl-ACP + H+ + Malonyl-[acyl-carrier protein] -> 9-methyl-3-oxo-decanoyl-ACP + acyl carrier protein + CO2 in the cytosol. 7-methyl-octanoyl-ACPmalonyl-[acyl-carrier-protein] C-acyltransferase (decarboxylating) (EC 2.3.1.41), encoded by 483216.6.peg.3 and 483216.6.peg.3178.
- 9-methyl-3-oxo-decanoyl-ACP + H+ + NADPH <-> 9-methyl-3-hydroxy-decanoyl-ACP + NADP+ in the cytosol. 9-methyl-3-oxo-decanoyl-ACPNADP+ oxidoreductase (EC 1.1.1.100), encoded by 483216.6.peg.601.
- 9-methyl-3-hydroxy-decanoyl-ACP -> 9-methyl-trans-dec-2-enoyl-ACP + H2O in the cytosol. 9-methyl-3-hydroxy-decanoyl-ACP hydro-lyase (EC 4.2.1.59), encoded by 483216.6.peg.1599.
- 9-methyl-trans-dec-2-enoyl-ACP + H+ + NADH -> 9-methyl-decanoyl-ACP + NAD+ in the cytosol. 9-methyl-trans-dec-2-enoyl-ACPNAD+ oxidoreductase (A-specific) (EC 1.3.1.9), encoded by 483216.6.peg.1571.
- 9-methyl-decanoyl-ACP + H+ + Malonyl-[acyl-carrier protein] -> 11-methyl-3-oxo-dodecanoyl-ACP + acyl carrier protein + CO2 in the cytosol. 9-methyl-decanoyl-ACPmalonyl-[acyl-carrier-protein] C-acyltransferase (decarboxylating) (EC 2.3.1.41), encoded by 483216.6.peg.3 and 483216.6.peg.3178.
- 11-methyl-3-oxo-dodecanoyl-ACP + H+ + NADPH <-> 11-methyl-3-hydroxy-dodecanoyl-ACP + NADP+ in the cytosol. 11-methyl-3-oxo-dodecanoyl-ACPNADP+ oxidoreductase (EC 1.1.1.100), encoded by 483216.6.peg.601.
- 11-methyl-3-hydroxy-dodecanoyl-ACP -> 11-methyl-trans-dodec-2-enoyl-ACP + H2O in the cytosol. 11-methyl-3-hydroxy-dodecanoyl-ACP hydro-lyase (EC 4.2.1.59), encoded by 483216.6.peg.1599.
- 11-methyl-trans-dodec-2-enoyl-ACP + H+ + NADH -> 11-methyl-dodecanoyl-ACP + NAD+ in the cytosol. 11-methyl-trans-dodec-2-enoyl-ACPNAD+ oxidoreductase (A-specific) (EC 1.3.1.9), encoded by 483216.6.peg.1571.
- 11-methyl-dodecanoyl-ACP + H+ + Malonyl-[acyl-carrier protein] -> 13-methyl-3-oxo-tetra-decanoyl-ACP + acyl carrier protein + CO2 in the cytosol. 11-methyl-dodecanoyl-ACPmalonyl-[acyl-carrier-protein] C-acyltransferase (decarboxylating) (EC 2.3.1.41), encoded by 483216.6.peg.3 and 483216.6.peg.3178.
- 13-methyl-3-oxo-tetra-decanoyl-ACP + H+ + NADPH <-> 13-methyl-3-hydroxy-tetra-decanoyl-ACP + NADP+ in the cytosol. 13-methyl-3-oxo-tetra-decanoyl-ACPNADP+ oxidoreductase (EC 1.1.1.100), encoded by 483216.6.peg.601.
- 13-methyl-3-hydroxy-tetra-decanoyl-ACP -> 13-methyl-trans-tetra-dec-2-enoyl-ACP + H2O in the cytosol. 13-methyl-3-hydroxy-tetra-decanoyl-ACP hydro-lyase (EC 4.2.1.59), encoded by 483216.6.peg.1599.
- 13-methyl-trans-tetra-dec-2-enoyl-ACP + H+ + NADH -> 13-methyl-tetra-decanoyl-ACP + NAD+ in the cytosol. 13-methyl-trans-tetra-dec-2-enoyl-ACPNAD+ oxidoreductase (A-specific) (EC 1.3.1.9), encoded by 483216.6.peg.1571.
- 13-methyl-tetra-decanoyl-ACP + H+ + Malonyl-[acyl-carrier protein] -> 15-methyl-3-oxo-hexa-decanoyl-ACP + acyl carrier protein + CO2 in the cytosol. 13-methyl-tetra-decanoyl-ACPmalonyl-[acyl-carrier-protein] C-acyltransferase (decarboxylating) (EC 2.3.1.41), encoded by 483216.6.peg.3 and 483216.6.peg.3178.
- 15-methyl-3-oxo-hexa-decanoyl-ACP + H+ + NADPH <-> 15-methyl-3-hydroxy-hexa-decanoyl-ACP + NADP+ in the cytosol. 15-methyl-3-oxo-hexa-decanoyl-ACPNADP+ oxidoreductase (EC 1.1.1.100), encoded by 483216.6.peg.601.
- 15-methyl-3-hydroxy-hexa-decanoyl-ACP -> 15-methyl-trans-hexa-dec-2-enoyl-ACP + H2O in the cytosol. 15-methyl-3-hydroxy-hexa-decanoyl-ACP hydro-lyase (EC 4.2.1.59), encoded by 483216.6.peg.1599.
- 15-methyl-trans-hexa-dec-2-enoyl-ACP + H+ + NADH -> 15-methyl-hexa-decanoyl-ACP + NAD+ in the cytosol. 15-methyl-trans-hexa-dec-2-enoyl-ACPNAD+ oxidoreductase (A-specific) (EC 1.3.1.9), encoded by 483216.6.peg.1571.
- 2-methylbutanoyl-ACP,2-methylbutyryl-ACP + H+ + Malonyl-[acyl-carrier protein] -> 4-methyl-3-oxo-hexanoyl-ACP + acyl carrier protein + CO2 in the cytosol. 4-methyl-3-oxo-hexanoyl-ACPmalonyl-[acyl-carrier-protein] C-acyltransferase (decarboxylating) (EC 2.3.1.41), encoded by 483216.6.peg.3 and 483216.6.peg.3178.
- 4-methyl-3-oxo-hexanoyl-ACP + H+ + NADPH <-> 4-methyl-3-hydroxy-hexanoyl-ACP + NADP+ in the cytosol. 4-methyl-3-oxo-hexanoyl-ACPNADP+ oxidoreductase (EC 1.1.1.100), encoded by 483216.6.peg.601.
- 4-methyl-3-hydroxy-hexanoyl-ACP -> 4-methyl-trans-hex-2-enoyl-ACP + H2O in the cytosol. 4-methyl-3-hydroxy-hexanoyl-ACP hydro-lyase (EC 4.2.1.59), encoded by 483216.6.peg.1599.
- 4-methyl-trans-hex-2-enoyl-ACP + H+ + NADH -> 4-methyl-hexanoyl-ACP + NAD+ in the cytosol. 4-methyl-trans-hex-2-enoyl-ACPNAD+ oxidoreductase (A-specific) (EC 1.3.1.9), encoded by 483216.6.peg.1571.
- 4-methyl-hexanoyl-ACP + H+ + Malonyl-[acyl-carrier protein] -> 6-methyl-3-oxo-octanoyl-ACP + acyl carrier protein + CO2 in the cytosol. 4-methyl-hexanoyl-ACPmalonyl-[acyl-carrier-protein] C-acyltransferase (decarboxylating) (EC 2.3.1.41), encoded by 483216.6.peg.3 and 483216.6.peg.3178.
- 6-methyl-3-oxo-octanoyl-ACP + H+ + NADPH <-> 6-methyl-3-hydroxy-octanoyl-ACP + NADP+ in the cytosol. 6-methyl-3-oxo-octanoyl-ACPNADP+ oxidoreductase (EC 1.1.1.100), encoded by 483216.6.peg.601.
- 6-methyl-3-hydroxy-octanoyl-ACP -> 6-methyl-trans-oct-2-enoyl-ACP + H2O in the cytosol. 6-methyl-3-hydroxy-octanoyl-ACP hydro-lyase (EC 4.2.1.59), encoded by 483216.6.peg.1599.
- 6-methyl-trans-oct-2-enoyl-ACP + H+ + NADH -> 6-methyl-octanoyl-ACP + NAD+ in the cytosol. 6-methyl-trans-oct-2-enoyl-ACPNAD+ oxidoreductase (A-specific) (EC 1.3.1.9), encoded by 483216.6.peg.1571.
- 6-methyl-octanoyl-ACP + H+ + Malonyl-[acyl-carrier protein] -> 8-methyl-3-oxo-decanoyl-ACP + acyl carrier protein + CO2 in the cytosol. 6-methyl-octanoyl-ACPmalonyl-[acyl-carrier-protein] C-acyltransferase (decarboxylating) (EC 2.3.1.41), encoded by 483216.6.peg.3 and 483216.6.peg.3178.
- 8-methyl-3-oxo-decanoyl-ACP + H+ + NADPH <-> 8-methyl-3-hydroxy-decanoyl-ACP + NADP+ in the cytosol. 8-methyl-3-oxo-decanoyl-ACPNADP+ oxidoreductase (EC 1.1.1.100), encoded by 483216.6.peg.601.
- 8-methyl-3-hydroxy-decanoyl-ACP -> 8-methyl-trans-dec-2-enoyl-ACP + H2O in the cytosol. 8-methyl-3-hydroxy-decanoyl-ACP hydro-lyase (EC 4.2.1.59), encoded by 483216.6.peg.1599.
- 8-methyl-trans-dec-2-enoyl-ACP + H+ + NADH -> 8-methyl-decanoyl-ACP + NAD+ in the cytosol. 8-methyl-trans-dec-2-enoyl-ACPNAD+ oxidoreductase (A-specific) (EC 1.3.1.9), encoded by 483216.6.peg.1571.
- 8-methyl-decanoyl-ACP + H+ + Malonyl-[acyl-carrier protein] -> 10-methyl-3-oxo-dodecanoyl-ACP + acyl carrier protein + CO2 in the cytosol. 8-methyl-decanoyl-ACPmalonyl-[acyl-carrier-protein] C-acyltransferase (decarboxylating) (EC 2.3.1.41), encoded by 483216.6.peg.3 and 483216.6.peg.3178.
- 10-methyl-3-oxo-dodecanoyl-ACP + H+ + NADPH <-> 10-methyl-3-hydroxy-dodecanoyl-ACP + NADP+ in the cytosol. 10-methyl-3-oxo-dodecanoyl-ACPNADP+ oxidoreductase (EC 1.1.1.100), encoded by 483216.6.peg.601.
- 10-methyl-3-hydroxy-dodecanoyl-ACP -> 10-methyl-trans-dodec-2-enoyl-ACP + H2O in the cytosol. 10-methyl-3-hydroxy-dodecanoyl-ACP hydro-lyase (EC 4.2.1.59), encoded by 483216.6.peg.1599.
- 10-methyl-trans-dodec-2-enoyl-ACP + H+ + NADH -> 10-methyl-dodecanoyl-ACP + NAD+ in the cytosol. 10-methyl-trans-dodec-2-enoyl-ACPNAD+ oxidoreductase (A-specific) (EC 1.3.1.9), encoded by 483216.6.peg.1571.
- 10-methyl-dodecanoyl-ACP + H+ + Malonyl-[acyl-carrier protein] -> 12-methyl-3-oxo-tetra-decanoyl-ACP + acyl carrier protein + CO2 in the cytosol. 10-methyl-dodecanoyl-ACPmalonyl-[acyl-carrier-protein] C-acyltransferase (decarboxylating) (EC 2.3.1.41), encoded by 483216.6.peg.3 and 483216.6.peg.3178.
- 12-methyl-3-oxo-tetra-decanoyl-ACP + H+ + NADPH <-> 12-methyl-3-hydroxy-tetra-decanoyl-ACP + NADP+ in the cytosol. 12-methyl-3-oxo-tetra-decanoyl-ACPNADP+ oxidoreductase (EC 1.1.1.100), encoded by 483216.6.peg.601.
- 12-methyl-3-hydroxy-tetra-decanoyl-ACP -> 12-methyl-trans-tetra-dec-2-enoyl-ACP + H2O in the cytosol. 12-methyl-3-hydroxy-tetra-decanoyl-ACP hydro-lyase (EC 4.2.1.59), encoded by 483216.6.peg.1599.
- 12-methyl-trans-tetra-dec-2-enoyl-ACP + H+ + NADH -> 12-methyl-tetra-decanoyl-ACP + NAD+ in the cytosol. 12-methyl-trans-tetra-dec-2-enoyl-ACPNAD+ oxidoreductase (A-specific) (EC 1.3.1.9), encoded by 483216.6.peg.1571.
- 12-methyl-tetra-decanoyl-ACP + H+ + Malonyl-[acyl-carrier protein] -> 14-methyl-3-oxo-hexa-decanoyl-ACP + acyl carrier protein + CO2 in the cytosol. 12-methyl-tetra-decanoyl-ACPmalonyl-[acyl-carrier-protein] C-acyltransferase (decarboxylating) (EC 2.3.1.41), encoded by 483216.6.peg.3 and 483216.6.peg.3178.
- 14-methyl-3-oxo-hexa-decanoyl-ACP + H+ + NADPH <-> 14-methyl-3-hydroxy-hexa-decanoyl-ACP + NADP+ in the cytosol. 14-methyl-3-oxo-hexa-decanoyl-ACPNADP+ oxidoreductase (EC 1.1.1.100), encoded by 483216.6.peg.601.
- 14-methyl-3-hydroxy-hexa-decanoyl-ACP -> 14-methyl-trans-hexa-dec-2-enoyl-ACP + H2O in the cytosol. 14-methyl-3-hydroxy-hexa-decanoyl-ACP hydro-lyase (EC 4.2.1.59), encoded by 483216.6.peg.1599.
- 14-methyl-trans-hexa-dec-2-enoyl-ACP + H+ + NADH -> 14-methyl-hexa-decanoyl-ACP + NAD+ in the cytosol. 14-methyl-trans-hexa-dec-2-enoyl-ACPNAD+ oxidoreductase (A-specific) (EC 1.3.1.9), encoded by 483216.6.peg.1571.
- ATP + CoA + tetradecanoate (n-C14:0) <-> AMP + Diphosphate + Tetradecanoyl-CoA (n-C14:0CoA) in the cytosol. fatty-acid--CoA ligase (tetradecanoate), encoded by 483216.6.peg.163 or 483216.6.peg.1986 or 483216.6.peg.2379 or 483216.6.peg.2913 or 483216.6.peg.3259.
- ATP + CoA + Hexadecanoate (n-C16:0) -> AMP + Palmitoyl-CoA (n-C16:0CoA) + Diphosphate in the cytosol. C160 Fatty Acid Activation (EC 6.2.1.3), encoded by 483216.6.peg.163 or 483216.6.peg.1986 or 483216.6.peg.2379 or 483216.6.peg.2913 or 483216.6.peg.3259.
- ATP + CoA + Hexadecenoate (n-C16:1) <-> AMP + Hexadecenoyl-CoA (n-C16:1CoA) + Diphosphate in the cytosol. Fatty-Acid- Coenzyme A Ligase (Hexadecenoate), encoded by 483216.6.peg.163 or 483216.6.peg.1986 or 483216.6.peg.2379 or 483216.6.peg.2913 or 483216.6.peg.3259.
- ATP + CoA + octadecanoate (n-C18:0) -> AMP + Diphosphate + Stearoyl-CoA (n-C18:0CoA) in the cytosol. C180 Fatty Acid Activation (EC 6.2.1.3), encoded by 483216.6.peg.163 or 483216.6.peg.1986 or 483216.6.peg.2379 or 483216.6.peg.2913 or 483216.6.peg.3259.
- ATP + CoA + octadecenoate (n-C18:1) -> AMP + Octadecenoyl-CoA (n-C18:1CoA) + Diphosphate in the cytosol. C181 Fatty Acid Activation (EC 6.2.1.3), encoded by 483216.6.peg.163 or 483216.6.peg.1986 or 483216.6.peg.2379 or 483216.6.peg.2913 or 483216.6.peg.3259.
- ATP + CoA + Fatty acid (Anteiso-C15:0) <-> fa4coa,Anteiso-C15:0 CoA Anteisopentadecanoyl-CoA + AMP + Diphosphate in the cytosol. fatty-acid--CoA ligase (ANTEISO15) (EC 6.2.1.3), encoded by 483216.6.peg.163 or 483216.6.peg.1986 or 483216.6.peg.2379 or 483216.6.peg.2913 or 483216.6.peg.3259.
- ATP + CoA + Fatty acid (Anteiso-C17:0) <-> fa12coa,Anteiso-C17:0 CoA Anteisoheptadecanoyl-CoA + AMP + Diphosphate in the cytosol. fatty-acid--CoA ligase (ANTEISO17) (EC 6.2.1.3), encoded by 483216.6.peg.163 or 483216.6.peg.1986 or 483216.6.peg.2379 or 483216.6.peg.2913 or 483216.6.peg.3259.
- ATP + CoA + Fatty acid (Iso-C14:0) <-> AMP + fa1coa,Iso-C14:0 CoA Isotetradecanoyl-CoA + Diphosphate in the cytosol. fatty-acid--CoA ligase (ISO14) (EC 6.2.1.3), encoded by 483216.6.peg.163 or 483216.6.peg.1986 or 483216.6.peg.2379 or 483216.6.peg.2913 or 483216.6.peg.3259.
- ATP + CoA + Fatty acid (Iso-C15:0) <-> AMP + fa3coa,Iso-C15:0 CoA Isopentadecanoyl-CoA + Diphosphate in the cytosol. fatty-acid--CoA ligase (ISO15) (EC 6.2.1.3), encoded by 483216.6.peg.163 or 483216.6.peg.1986 or 483216.6.peg.2379 or 483216.6.peg.2913 or 483216.6.peg.3259.
- ATP + CoA + Fatty acid (iso-C16:0) <-> AMP + fa6coa,Iso-C16:0 CoA Isohexadecanoyl-CoA + Diphosphate in the cytosol. fatty-acid--CoA ligase (ISO16) (EC 6.2.1.3), encoded by 483216.6.peg.163 or 483216.6.peg.1986 or 483216.6.peg.2379 or 483216.6.peg.2913 or 483216.6.peg.3259.
- ATP + CoA + Fatty acid (Iso-C17:0) <-> AMP + fa11coa, Iso-C17:0 CoA Isoheptadecanoyl-CoA + Diphosphate in the cytosol. fatty-acid--CoA ligase (ISO17) (EC 6.2.1.3), encoded by 483216.6.peg.163 or 483216.6.peg.1986 or 483216.6.peg.2379 or 483216.6.peg.2913 or 483216.6.peg.3259.
- Acetyl-ACP + H+ + Malonyl-[acyl-carrier protein] -> acyl carrier protein + Acetoacetyl-ACP + CO2 in the cytosol. beta-ketoacyl-ACP synthase (EC 2.3.1.41), encoded by 483216.6.peg.3 and 483216.6.peg.3178.
- Acetoacetyl-ACP + H+ + NADPH <-> (3R)-3-Hydroxyacyl-[acyl-carrier protein] + NADP+ in the cytosol. 3-oxoacyl-[acyl-carrier-protein] reductase (n-C4:0) (EC 1.1.1.100), encoded by 483216.6.peg.601.
- (3R)-3-Hydroxyacyl-[acyl-carrier protein] -> But-2-enoyl-[acyl-carrier protein] + H2O in the cytosol. 3-hydroxyacyl-[acyl-carrier-protein] dehydratase (n-C4:0) (EC 4.2.1.59), encoded by 483216.6.peg.1599.
- But-2-enoyl-[acyl-carrier protein] + H+ + NADH -> Butyryl-ACP (n-C4:0ACP) + NAD+ in the cytosol. enoyl-[acyl-carrier-protein] reductase (NADH) (n-C4:0) (EC 1.3.1.9), encoded by 483216.6.peg.1571.
- Butyryl-ACP (n-C4:0ACP) + H+ + Malonyl-[acyl-carrier protein] -> 3-Oxohexanoyl-[acyl-carrier protein] + acyl carrier protein + CO2 in the cytosol. 3-oxoacyl-[acyl-carrier-protein] synthase (n-C6:0) (EC 2.3.1.41), encoded by 483216.6.peg.3 and 483216.6.peg.3178.
- 3-Oxohexanoyl-[acyl-carrier protein] + H+ + NADPH <-> (R)-3-Hydroxyhexanoyl-[acyl-carrier protein] + NADP+ in the cytosol. 3-oxoacyl-[acyl-carrier-protein] reductase (n-C6:0) (EC 1.1.1.100), encoded by 483216.6.peg.601.
- (R)-3-Hydroxyhexanoyl-[acyl-carrier protein] -> H2O + trans-Hex-2-enoyl-[acyl-carrier protein] in the cytosol. 3-hydroxyacyl-[acyl-carrier-protein] dehydratase (n-C6:0) (EC 4.2.1.59), encoded by 483216.6.peg.1599.
- H+ + NADH + trans-Hex-2-enoyl-[acyl-carrier protein] -> Hexanoyl-ACP (n-C6:0ACP) + NAD+ in the cytosol. enoyl-[acyl-carrier-protein] reductase (NADH) (n-C6:0) (EC 1.3.1.9), encoded by 483216.6.peg.1571.
- H+ + Hexanoyl-ACP (n-C6:0ACP) + Malonyl-[acyl-carrier protein] -> 3-Oxooctanoyl-[acyl-carrier protein] + acyl carrier protein + CO2 in the cytosol. 3-oxoacyl-[acyl-carrier-protein] synthase (n-C8:0) (EC 2.3.1.41), encoded by 483216.6.peg.3 and 483216.6.peg.3178.
- 3-Oxooctanoyl-[acyl-carrier protein] + H+ + NADPH <-> (R)-3-Hydroxyoctanoyl-[acyl-carrier protein] + NADP+ in the cytosol. 3-oxoacyl-[acyl-carrier-protein] reductase (n-C8:0) (EC 1.1.1.100), encoded by 483216.6.peg.601.
- (R)-3-Hydroxyoctanoyl-[acyl-carrier protein] -> H2O + trans-Oct-2-enoyl-[acyl-carrier protein] in the cytosol. 3-hydroxyacyl-[acyl-carrier-protein] dehydratase (n-C8:0) (EC 4.2.1.59), encoded by 483216.6.peg.1599.
- H+ + NADH + trans-Oct-2-enoyl-[acyl-carrier protein] -> NAD+ + Octanoyl-ACP (n-C8:0ACP) in the cytosol. enoyl-[acyl-carrier-protein] reductase (NADH) (n-C8:0) (EC 1.3.1.9), encoded by 483216.6.peg.1571.
- H+ + Malonyl-[acyl-carrier protein] + Octanoyl-ACP (n-C8:0ACP) -> 3-Oxodecanoyl-[acyl-carrier protein] + acyl carrier protein + CO2 in the cytosol. 3-oxoacyl-[acyl-carrier-protein] synthase (n-C10:0) (EC 2.3.1.41), encoded by 483216.6.peg.3 and 483216.6.peg.3178.
- 3-Oxodecanoyl-[acyl-carrier protein] + H+ + NADPH <-> (R)-3-Hydroxydecanoyl-[acyl-carrier protein] + NADP+ in the cytosol. 3-oxoacyl-[acyl-carrier-protein] reductase (n-C10:0) (EC 1.1.1.100), encoded by 483216.6.peg.601.
- (R)-3-Hydroxydecanoyl-[acyl-carrier protein] -> H2O + trans-Dec-2-enoyl-[acyl-carrier protein] in the cytosol. 3-hydroxyacyl-[acyl-carrier-protein] dehydratase (n-C10:0) (EC 4.2.1.59), encoded by 483216.6.peg.1599.
- H+ + NADH + trans-Dec-2-enoyl-[acyl-carrier protein] -> Decanoyl-ACP (n-C10:0ACP) + NAD+ in the cytosol. enoyl-[acyl-carrier-protein] reductase (NADH) (n-C10:0) (EC 1.3.1.9), encoded by 483216.6.peg.1571.
- Decanoyl-ACP (n-C10:0ACP) + H+ + Malonyl-[acyl-carrier protein] -> 3-Oxododecanoyl-[acyl-carrier protein] + acyl carrier protein + CO2 in the cytosol. 3-oxoacyl-[acyl-carrier-protein] synthase (n-C12:0) (EC 2.3.1.41), encoded by 483216.6.peg.3 and 483216.6.peg.3178.
- 3-Oxododecanoyl-[acyl-carrier protein] + H+ + NADPH <-> (R)-3-Hydroxydodecanoyl-[acyl-carrier protein] + NADP+ in the cytosol. 3-oxoacyl-[acyl-carrier-protein] reductase (n-C12:0) (EC 1.1.1.100), encoded by 483216.6.peg.601.
- (R)-3-Hydroxydodecanoyl-[acyl-carrier protein] -> H2O + trans-Dodec-2-enoyl-[acyl-carrier protein] in the cytosol. 3-hydroxyacyl-[acyl-carrier-protein] dehydratase (n-C12:0) (EC 4.2.1.59), encoded by 483216.6.peg.1599.
- H+ + NADH + trans-Dodec-2-enoyl-[acyl-carrier protein] -> Dodecanoyl-ACP (n-C12:0ACP) + NAD+ in the cytosol. enoyl-[acyl-carrier-protein] reductase (NADH) (n-C12:0) (EC 1.3.1.9), encoded by 483216.6.peg.1571.
- Dodecanoyl-ACP (n-C12:0ACP) + H+ + Malonyl-[acyl-carrier protein] -> 3-Oxotetradecanoyl-[acyl-carrier protein] + acyl carrier protein + CO2 in the cytosol. 3-oxoacyl-[acyl-carrier-protein] synthase (n-C14:0) (EC 2.3.1.41), encoded by 483216.6.peg.3 and 483216.6.peg.3178.
- 3-Oxotetradecanoyl-[acyl-carrier protein] + H+ + NADPH <-> (R)-3-Hydroxytetradecanoyl-[acyl-carrier protein] + NADP+ in the cytosol. 3-oxoacyl-[acyl-carrier-protein] reductase (n-C14:0) (EC 1.1.1.100), encoded by 483216.6.peg.601.
- (R)-3-Hydroxytetradecanoyl-[acyl-carrier protein] -> H2O + trans-Tetradec-2-enoyl-[acyl-carrier protein] in the cytosol. 3-hydroxyacyl-[acyl-carrier-protein] dehydratase (n-C14:0) (EC 4.2.1.59), encoded by 483216.6.peg.1599.
- H+ + NADH + trans-Tetradec-2-enoyl-[acyl-carrier protein] -> Myristoyl-ACP (n-C14:0ACP) + NAD+ in the cytosol. enoyl-[acyl-carrier-protein] reductase (NADH) (n-C14:0) (EC 1.3.1.9), encoded by 483216.6.peg.1571.
- H+ + Malonyl-[acyl-carrier protein] + Myristoyl-ACP (n-C14:0ACP) -> 3-Oxohexadecanoyl-[acyl-carrier protein] + acyl carrier protein + CO2 in the cytosol. 3-oxoacyl-[acyl-carrier-protein] synthase (n-C16:0) (EC 2.3.1.41), encoded by 483216.6.peg.3 and 483216.6.peg.3178.
- 3-Oxohexadecanoyl-[acyl-carrier protein] + H+ + NADPH <-> R-3-hydroxypalmitoyl-[acyl-carrier protein] + NADP+ in the cytosol. 3-oxoacyl-[acyl-carrier-protein] reductase (n-C16:0) (EC 1.1.1.100), encoded by 483216.6.peg.601.
- R-3-hydroxypalmitoyl-[acyl-carrier protein] -> H2O + trans-Hexadec-2-enoyl-[acyl-carrier protein] in the cytosol. 3-hydroxyacyl-[acyl-carrier-protein] dehydratase (n-C16:0) (EC 4.2.1.59), encoded by 483216.6.peg.1599.
- H+ + NADH + trans-Hexadec-2-enoyl-[acyl-carrier protein] -> NAD+ + Palmitoyl-ACP (n-C16:0ACP) in the cytosol. enoyl-[acyl-carrier-protein] reductase (NADH) (n-C16:0) (EC 1.3.1.9), encoded by 483216.6.peg.1571.
- H+ + Malonyl-[acyl-carrier protein] + Palmitoyl-ACP (n-C16:0ACP) -> 3-Oxooctadecanoyl-[acyl-carrier protein] + acyl carrier protein + CO2 in the cytosol. 3-oxoacyl-[acyl-carrier-protein] synthase (n-C18:0) (EC 2.3.1.41), encoded by 483216.6.peg.3 and 483216.6.peg.3178.
- 3-Oxooctadecanoyl-[acyl-carrier protein] + H+ + NADPH <-> (R)-3-Hydroxyoctadecanoyl-[acyl-carrier protein] + NADP+ in the cytosol. 3-oxoacyl-[acyl-carrier-protein] reductase (n-C18:0) (EC 1.1.1.100), encoded by 483216.6.peg.601.
- (R)-3-Hydroxyoctadecanoyl-[acyl-carrier protein] -> H2O + trans-octadec-2-enoyl-[acyl-carrier protein] in the cytosol. 3-hydroxyacyl-[acyl-carrier-protein] dehydratase (n-C18:0) (EC 4.2.1.59), encoded by 483216.6.peg.1599.
- H+ + NADH + trans-octadec-2-enoyl-[acyl-carrier protein] -> NAD+ + Octadecanoyl-ACP (n-C18:0ACP) in the cytosol. enoyl-[acyl-carrier-protein] reductase (NADH) (n-C18:0) (EC 1.3.1.9), encoded by 483216.6.peg.1571.